One subsystem of AGORA2 Kurthia massiliensis JC30, a genome-scale metabolic model of Kurthia massiliensis JC30, version 2.01: 7 reactions and 7 genes.
Reactions are grouped by the subsystem they have in other AGORA2 strains.

1. Erythrose 4-phosphate dehydrogenase, EC 1.2.1.72
   D-Erythrose 4-phosphate + Water + Nicotinamide adenine dinucleotide <=> 4-Phospho-D-erythronate + 2 proton + Nicotinamide adenine dinucleotide - reduced  (cytoplasm)
   Genes: g.23348.CDS.2373

2. Pyridoxine biosynthesis glutamine amidotransferase, EC 2.4.2.-
   Glyceraldehyde 3-phosphate + L-glutamine + D-ribulose 5-phosphate(2-) => L-glutamate + 3 Water + proton + hydrogenphosphate + Pyridoxal 5-phosphate  (cytoplasm)
   Genes: g.23348.CDS.1932 or g.23348.CDS.2838

3. O-Phospho-4-hydroxy-L-threonine:2-oxoglutarate aminotransferase, EC 2.6.1.52
   L-glutamate + 2-Oxo-3-hydroxy-4-phosphobutanoate <=> 2-Oxoglutarate + O-Phospho-4-hydroxy-L-threonine  (cytoplasm)
   Genes: g.23348.CDS.2189

4. 4-Hydroxy-L-threonine synthase, EC 4.2.3.1
   Water + O-Phospho-4-hydroxy-L-threonine => 4-Hydroxy-L-threonine + hydrogenphosphate  (cytoplasm)
   Genes: g.23348.CDS.2005

5. Pyridoxamine Kinase, EC 2.7.1.35
   ATP + Pyridoxamine => ADP + proton + Pyridoxamine 5-phosphate  (cytoplasm)
   Genes: g.23348.CDS.2823 or g.23348.CDS.2166

6. Pyridoxal Kinase, EC 2.7.1.35
   ATP + Pyridoxal => ADP + proton + Pyridoxal 5-phosphate  (cytoplasm)
   Genes: g.23348.CDS.2823 or g.23348.CDS.2166

7. Pyridoxine Kinase, EC 2.7.1.35
   ATP + Pyridoxine => ADP + proton + Pyridoxine 5-phosphate  (cytoplasm)
   Genes: g.23348.CDS.2823 or g.23348.CDS.2166

Genes: g.23348.CDS.2005, g.23348.CDS.2373, g.23348.CDS.2189, g.23348.CDS.1932, g.23348.CDS.2838, g.23348.CDS.2823, g.23348.CDS.2166

Subsystem: Vitamin B6 metabolism